Pathway: Chlorocyclohexane and chlorobenzene degradation - Micromonospora robiginosa
KEGG pathway mfeu00361
Organism: Micromonospora robiginosa (Prokaryotes > Bacteria > Actinomycetota > Micromonospora)
Projected from a reference pathway through KEGG orthologs, so not all of it need apply to this organism.
Class: Metabolism > Xenobiotics biodegradation and metabolism

Reactions
* 2,5-Dichloro-carboxymethylenebut-2-en-4-olide => 2,5-Dichloro-4-oxohex-2-enedioate. 2,5-Dichloro-carboxymethylenebut-2-en-4-olide + H2O <=> 2,5-Dichloro-4-oxohex-2-enedioate (R06835, EC 3.1.1.45). Catalysed by carboxymethylenebutenolidase: H1D33_11105.
* Chloroacetic acid => Glycolate. Chloroacetic acid + H2O <=> Glycolate + Hydrochloric acid (R05287, EC 3.8.1.3). Catalysed by haloacetate dehalogenase: H1D33_20720.
* cis-2-Chloro-4-carboxymethylenebut-2-en-1,4-olide => 2-Chloromaleylacetate. cis-2-Chloro-4-carboxymethylenebut-2-en-1,4-olide + H2O <=> 2-Chloromaleylacetate (R05511, EC 3.1.1.45). Catalysed by carboxymethylenebutenolidase: H1D33_11105.
* trans-4-Carboxymethylenebut-2-en-4-olide => 2-Maleylacetate. trans-4-Carboxymethylenebut-2-en-4-olide + H2O <=> 2-Maleylacetate (R06838, EC 3.1.1.45). Catalysed by carboxymethylenebutenolidase: H1D33_11105.
* cis-4-Carboxymethylenebut-2-en-4-olide => 2-Maleylacetate. cis-4-Carboxymethylenebut-2-en-4-olide + H2O <=> 2-Maleylacetate (R03893, EC 3.1.1.45). Catalysed by carboxymethylenebutenolidase: H1D33_11105.
* 3-Chloro-cis,cis-muconate => Protoanemonin. 3-Chloro-cis,cis-muconate <=> Protoanemonin + Hydrochloric acid + CO2 (R05390, EC 5.5.1.1). Catalysed by muconate cycloisomerase: H1D33_20635.
* Protoanemonin => cis-Acetylacrylate. Protoanemonin + H2O <=> cis-Acetylacrylate (R05510, EC 3.1.1.45). Catalysed by carboxymethylenebutenolidase: H1D33_11105.
* 2,3,5-Trichlorodienelactone => 2,3,5-Trichloromaleylacetate. 2,3,5-Trichlorodienelactone + H2O <=> 2,3,5-Trichloromaleylacetate (R09136, EC 3.1.1.45). Catalysed by carboxymethylenebutenolidase: H1D33_11105.
